# Amino acid metabolism > biosynthesis > shikimate family

Organism: Fragaria vesca
Source: MapMan bin assignment (PLAZA 5.0)

Amino acid metabolism > biosynthesis > shikimate family > shikimate pathway (11):
- FvH4_6g54030
- FvH4_1g11430
- FvH4_7g11530
- FvH4_5g36810
- FvH4_5g20460
- FvH4_7g19670
- FvH4_6g04670
- FvH4_1g23213
- FvH4_1g20450
- FvH4_1g23232
- FvH4_6g04660

Amino acid metabolism > biosynthesis > shikimate family > phenylalanine and tyrosine (9):
- FvH4_1g02170
- FvH4_1g21500
- FvH4_2g41100
- FvH4_3g01940
- FvH4_3g29870
- FvH4_3g33680
- FvH4_4g30560
- FvH4_6g26860
- FvH4_6g47770

Amino acid metabolism > biosynthesis > shikimate family > tryptophan (11):
FvH4_2g22570 FvH4_3g22100 FvH4_3g38350 FvH4_4g21980 FvH4_4g33060 FvH4_5g05490 FvH4_6g10820 FvH4_6g10830 FvH4_6g40500 FvH4_7g24230 FvH4_7g24571

Identifier: 4.1.5
Parent bin: Amino acid metabolism > biosynthesis
Child terms with annotated genes: Amino acid metabolism > biosynthesis > shikimate family > shikimate pathway (11); Amino acid metabolism > biosynthesis > shikimate family > phenylalanine and tyrosine (9); Amino acid metabolism > biosynthesis > shikimate family > tryptophan (11)
